Jcr4S08087.10 targets
Jatropha curcas, PlantRegMap

Method: promoter scan with the factor's binding motif, no further support

Genes with the motif in their promoter (490):
Jcr4S00003.150 Jcr4S00008.430 Jcr4S00012.220 Jcr4S00017.40 Jcr4S00022.310 Jcr4S00022.70 Jcr4S00022.90 Jcr4S00024.10 Jcr4S00024.110 Jcr4S00024.30 Jcr4S00025.100 Jcr4S00025.110 Jcr4S00025.50 Jcr4S00030.130 Jcr4S00031.130 Jcr4S00033.100 Jcr4S00033.40 Jcr4S00033.70 Jcr4S00049.220 Jcr4S00058.10 Jcr4S00059.140 Jcr4S00066.100 Jcr4S00066.110 Jcr4S00066.190 Jcr4S00067.60
Jcr4S00072.80 Jcr4S00075.110 Jcr4S00075.120 Jcr4S00079.40 Jcr4S00082.40 Jcr4S00083.30 Jcr4S00093.10 Jcr4S00096.40 Jcr4S00099.60 Jcr4S00105.160 Jcr4S00108.140 Jcr4S00115.160 Jcr4S00121.110 Jcr4S00128.30 Jcr4S00134.80 Jcr4S00146.90 Jcr4S00154.60 Jcr4S00156.80 Jcr4S00157.110 Jcr4S00160.20 Jcr4S00166.80 Jcr4S00166.90 Jcr4S00174.110 Jcr4S00182.90 Jcr4S00184.170
Jcr4S00192.90 Jcr4S00210.60 Jcr4S00226.140 Jcr4S00230.60 Jcr4S00231.80 Jcr4S00232.10 Jcr4S00240.150 Jcr4S00253.70 Jcr4S00268.20 Jcr4S00324.40 Jcr4S00327.110 Jcr4S00335.60 Jcr4S00346.10 Jcr4S00348.110 Jcr4S00367.110 Jcr4S00396.40 Jcr4S00401.10 Jcr4S00409.10 Jcr4S00425.30 Jcr4S00445.20 Jcr4S00446.100 Jcr4S00458.90 Jcr4S00459.20 Jcr4S00478.20 Jcr4S00498.10
Jcr4S00534.90 Jcr4S00536.40 Jcr4S00540.40 Jcr4S00540.80 Jcr4S00541.30 Jcr4S00543.130 Jcr4S00543.70 Jcr4S00579.80 Jcr4S00596.30 Jcr4S00600.30 Jcr4S00606.80 Jcr4S00609.60 Jcr4S00615.50 Jcr4S00616.80 Jcr4S00643.40 Jcr4S00668.40 Jcr4S00706.70 Jcr4S00707.20 Jcr4S00733.20 Jcr4S00757.30 Jcr4S00787.10 Jcr4S00853.50 Jcr4S00858.70 Jcr4S00866.20 Jcr4S00899.30
Jcr4S00920.20 Jcr4S00939.30 Jcr4S00943.40 Jcr4S00971.70 Jcr4S00977.60 Jcr4S00983.10 Jcr4S00983.30 Jcr4S00991.20 Jcr4S00991.30 Jcr4S01003.80 Jcr4S01019.80 Jcr4S01059.30 Jcr4S01070.20 Jcr4S01071.60 Jcr4S01103.30 Jcr4S01134.40 Jcr4S01135.30 Jcr4S01158.30 Jcr4S01186.70 Jcr4S01195.30 Jcr4S01203.60 Jcr4S01225.50 Jcr4S01233.50 Jcr4S01235.40 Jcr4S01276.120
Jcr4S01373.40 Jcr4S01415.70 Jcr4S01431.90 Jcr4S01453.40 Jcr4S01466.10 Jcr4S01468.20 Jcr4S01482.30 Jcr4S01509.50 Jcr4S01509.60 Jcr4S01510.70 Jcr4S01530.30 Jcr4S01573.70 Jcr4S01574.30 Jcr4S01657.60 Jcr4S01661.20 Jcr4S01685.10 Jcr4S01692.20 Jcr4S01718.10 Jcr4S01719.40 Jcr4S01732.100 Jcr4S01766.10 Jcr4S01777.60 Jcr4S01779.10 Jcr4S01779.20 Jcr4S01884.30
Jcr4S01901.60 Jcr4S01905.80 Jcr4S01914.30 Jcr4S01924.50 Jcr4S01946.10 Jcr4S01954.60 Jcr4S01962.30 Jcr4S01984.30 Jcr4S02040.30 Jcr4S02066.50 Jcr4S02109.20 Jcr4S02112.40 Jcr4S02124.10 Jcr4S02136.20 Jcr4S02136.30 Jcr4S02147.30 Jcr4S02157.30 Jcr4S02219.30 Jcr4S02227.30 Jcr4S02230.10 Jcr4S02288.10 Jcr4S02331.30 Jcr4S02343.30 Jcr4S02349.20 Jcr4S02391.30
Jcr4S02405.70 Jcr4S02456.60 Jcr4S02475.10 Jcr4S02476.20 Jcr4S02479.20 Jcr4S02494.20 Jcr4S02585.10 Jcr4S02619.50 Jcr4S02621.50 Jcr4S02624.30 Jcr4S02628.10 Jcr4S02645.30 Jcr4S02662.10 Jcr4S02692.20 Jcr4S02777.60 Jcr4S02794.20 Jcr4S02843.60 Jcr4S02862.10 Jcr4S02883.30 Jcr4S02936.30 Jcr4S03051.20 Jcr4S03161.70 Jcr4S03178.30 Jcr4S03197.40 Jcr4S03224.30
Jcr4S03225.10 Jcr4S03277.10 Jcr4S03358.40 Jcr4S03391.40 Jcr4S03418.40 Jcr4S03478.10 Jcr4S03481.20 Jcr4S03486.30 Jcr4S03575.20 Jcr4S03580.10 Jcr4S03585.20 Jcr4S03585.60 Jcr4S03595.50 Jcr4S03624.20 Jcr4S03642.40 Jcr4S03784.10 Jcr4S03790.10 Jcr4S03790.20 Jcr4S03791.20 Jcr4S03809.40 Jcr4S03818.70 Jcr4S03852.10 Jcr4S03858.20 Jcr4S03900.50 Jcr4S03901.30
Jcr4S03954.10 Jcr4S03973.30 Jcr4S04016.10 Jcr4S04033.60 Jcr4S04050.30 Jcr4S04056.10 Jcr4S04115.20 Jcr4S04117.10 Jcr4S04149.20 Jcr4S04150.40 Jcr4S04231.50 Jcr4S04391.30 Jcr4S04398.40 Jcr4S04546.10 Jcr4S04546.30 Jcr4S04583.20 Jcr4S04622.10 Jcr4S04636.20 Jcr4S04667.10 Jcr4S04682.10 Jcr4S04733.20 Jcr4S04750.10 Jcr4S04827.10 Jcr4S04830.30 Jcr4S04855.10
Jcr4S04871.10 Jcr4S04882.20 Jcr4S04900.20 Jcr4S04925.20 Jcr4S04933.40 Jcr4S04981.30 Jcr4S04996.20 Jcr4S05015.20 Jcr4S05081.20 Jcr4S05124.10 Jcr4S05185.30 Jcr4S05293.10 Jcr4S05317.10 Jcr4S05341.20 Jcr4S05436.20 Jcr4S05566.20 Jcr4S05566.40 Jcr4S05602.10 Jcr4S05614.20 Jcr4S05645.30 Jcr4S05686.20 Jcr4S05727.20 Jcr4S05779.50 Jcr4S05815.20 Jcr4S05862.10
Jcr4S05899.40 Jcr4S05922.30 Jcr4S05965.30 Jcr4S06034.30 Jcr4S06071.30 Jcr4S06076.10 Jcr4S06128.20 Jcr4S06150.10 Jcr4S06182.20 Jcr4S06183.40 Jcr4S06213.20 Jcr4S06255.40 Jcr4S06334.20 Jcr4S06354.10 Jcr4S06392.20 Jcr4S06452.10 Jcr4S06465.10 Jcr4S06532.20 Jcr4S06549.10 Jcr4S06592.10 Jcr4S06592.40 Jcr4S06785.50 Jcr4S06838.20 Jcr4S06912.20 Jcr4S06996.10
Jcr4S07003.20 Jcr4S07069.20 Jcr4S07089.30 Jcr4S07239.20 Jcr4S07249.10 Jcr4S07286.10 Jcr4S07286.20 Jcr4S07340.10 Jcr4S07347.40 Jcr4S07370.40 Jcr4S07381.10 Jcr4S07383.50 Jcr4S07386.20 Jcr4S07392.10 Jcr4S07455.20 Jcr4S07577.10 Jcr4S07659.10 Jcr4S07672.20 Jcr4S07828.10 Jcr4S07841.10 Jcr4S07850.10 Jcr4S07887.40 Jcr4S07908.10 Jcr4S07913.20 Jcr4S07990.40
Jcr4S08113.10 Jcr4S08152.20 Jcr4S08210.20 Jcr4S08219.20 Jcr4S08317.10 Jcr4S08366.30 Jcr4S08404.10 Jcr4S08430.10 Jcr4S08430.20 Jcr4S08437.20 Jcr4S08449.30 Jcr4S08478.20 Jcr4S08513.10 Jcr4S08665.20 Jcr4S08888.10 Jcr4S08904.10 Jcr4S09004.10 Jcr4S09060.20 Jcr4S09152.20 Jcr4S09330.20 Jcr4S09450.10 Jcr4S09528.20 Jcr4S09570.10 Jcr4S09721.10 Jcr4S09721.30
Jcr4S09731.30 Jcr4S09760.20 Jcr4S09783.20 Jcr4S09817.10 Jcr4S09925.40 Jcr4S10078.10 Jcr4S10084.10 Jcr4S10086.20 Jcr4S10110.20 Jcr4S10194.10 Jcr4S10673.10 Jcr4S10888.10 Jcr4S11142.20 Jcr4S11201.10 Jcr4S11432.20 Jcr4S11565.10 Jcr4S11638.20 Jcr4S11723.20 Jcr4S11764.40 Jcr4S11838.10 Jcr4S11864.20 Jcr4S11876.10 Jcr4S11934.10 Jcr4S11972.50 Jcr4S11985.20
Jcr4S12032.10 Jcr4S12203.10 Jcr4S12205.10 Jcr4S12275.30 Jcr4S12275.40 Jcr4S12382.20 Jcr4S12382.30 Jcr4S12402.100 Jcr4S12402.30 Jcr4S12893.10 Jcr4S12894.10 Jcr4S12977.20 Jcr4S13021.30 Jcr4S13036.30 Jcr4S13141.30 Jcr4S13470.10 Jcr4S13562.10 Jcr4S13590.40 Jcr4S13673.10 Jcr4S13886.20 Jcr4S13888.10 Jcr4S13931.10 Jcr4S14359.20 Jcr4S14360.10 Jcr4S14442.30
Jcr4S14465.10 Jcr4S14583.20 Jcr4S14936.10 Jcr4S14961.10 Jcr4S15036.10 Jcr4S15127.10 Jcr4S15229.20 Jcr4S15325.10 Jcr4S15425.10 Jcr4S15707.10 Jcr4S15774.20 Jcr4S16060.10 Jcr4S16127.10 Jcr4S16149.10 Jcr4S16190.10 Jcr4S16246.20 Jcr4S16344.20 Jcr4S16404.10 Jcr4S16848.10 Jcr4S16938.20 Jcr4S17135.10 Jcr4S17430.10 Jcr4S17653.10 Jcr4S17793.10 Jcr4S17818.10
Jcr4S17847.10 Jcr4S17901.30 Jcr4S18290.10 Jcr4S18320.10 Jcr4S18671.10 Jcr4S18998.20 Jcr4S20117.30 Jcr4S20130.10 Jcr4S20130.20 Jcr4S20373.10 Jcr4S20400.10 Jcr4S20733.10 Jcr4S20788.20 Jcr4S20926.10 Jcr4S21290.30 Jcr4S21294.40 Jcr4S21323.30 Jcr4S21385.20 Jcr4S21397.10 Jcr4S22521.10 Jcr4S23003.10 Jcr4S23085.10 Jcr4S23381.10 Jcr4S23945.10 Jcr4S24171.20
Jcr4S25431.10 Jcr4S25431.20 Jcr4S25590.10 Jcr4S25759.40 Jcr4S25785.10 Jcr4S25906.20 Jcr4S26147.10 Jcr4S26592.20 Jcr4S26598.10 Jcr4S26651.20 Jcr4S26809.30 Jcr4S26854.30 Jcr4S26968.10 Jcr4S26971.20 Jcr4S27023.20 Jcr4S27068.20 Jcr4S27166.10 Jcr4S27854.10 Jcr4S28039.20 Jcr4U28964.10 Jcr4U28987.10 Jcr4U29006.10 Jcr4U29375.10 Jcr4U29427.20 Jcr4U29583.20
Jcr4U30371.10 Jcr4U31037.10 Jcr4U31040.10 Jcr4U31187.10 Jcr4U31665.20 Jcr4U31721.10 Jcr4U32593.10 Jcr4U35123.10 Jcr4U35719.10 Jcr4U36145.10 Jcr4U36585.10 Jcr4U36607.10 Jcr4U37656.10 Jcr4U37848.10 Jcr4U38140.10
